A KEGG organism pathway
Organism: Georhizobium profundi (Prokaryotes > Bacteria > Alphaproteobacteria > Georhizobium)
Genes are placed on KEGG's reference pathway by orthology. The organism may not use every step.

[Interactions and regulation (reference wiring, genes placed by orthology)]
- D5400_11830 [iscS] activates D5400_05580 [TST]/D5400_13910 [TST].
- D5400_08100 [moaD] binds D5400_00020 [moeB].
- D5400_08100 [moaD] activates D5400_15185 [MOCS2B].
- D5400_11830 [iscS] activates D5400_00020 [moeB].

[Genes]
- mnmA (D5400_19060): tRNA 2-thiouridine(34) synthase MnmA [K00566; EC 2.8.1.13]
- D5400_05580: sulfurtransferase [K01011; EC 2.8.1.1, 2.8.1.2]
- D5400_13910: 3-mercaptopyruvate sulfurtransferase [K01011; EC 2.8.1.1, 2.8.1.2]
- D5400_15185: molybdenum cofactor biosynthesis protein MoaE [K03635; EC 2.8.1.12]
- D5400_08100: MoaD/ThiS family protein [K03636]
- moaC (D5400_13495): cyclic pyranopterin monophosphate synthase MoaC [K03637; EC 4.6.1.17]
- moaB (D5400_17520): molybdenum cofactor biosynthesis protein B [K03638; EC 2.7.7.75]
- moaA (D5400_12390): GTP 3',8-cyclase MoaA [K03639; EC 4.1.99.22]
- D5400_11830: cysteine desulfurase [K04487; EC 2.8.1.7]
- D5400_00020: molybdopterin-synthase adenylyltransferase MoeB [K21029; EC 2.7.7.80]

This pathway is Sulfur relay system - Georhizobium profundi.
KEGG pathway abaw04122
Class: Genetic Information Processing > Folding, sorting and degradation

Ubiquitin and ubiquitin-like proteins (Ubls) are signalling messengers that control many cellular functions, such as cell proliferation, apoptosis, and DNA repair. It is suggested that Ub-protein modification evolved from prokaryotic sulfurtransfer systems. Molybdenum cofactor (Moco) and thiamin are sulfur-containing cofactors whose biosynthesis includes a key sulfur transfer step that uses unique sulfur carrier proteins, MoaD and ThiS. Ubiquitin, MoaD, and ThiS are all structurally related proteins whose C-termini are activated through adenylation by homologous E1-like enzymes. s2T biosynthesis may share similar chemistry with Moco and thiamin synthesis. In Saccharomyces cerevisiae, Urm1 and Uba4 function as part of a ubl protein conjugation system, though they have sequence homology to bacterial sulfur-transfer enzymes and the ability to function in sulfur transfer.
